Vibrio_splendidus_S43_bc38_testmultiplegenomes (TheMEMOLab/SalmonMicrobialGenomeAtlas_SMGA), a genome-scale metabolic model of Vibrio splendidus: subsystems with one or two reactions
The model file names no subsystems; reactions are grouped by the subsystem or pathway that their identifiers have in BiGG, VMH, KEGG or MetaCyc, so a group may be only a fragment of its pathway.

1. diphosphate phosphohydrolase, EC 3.6.1.1
   H2O + Diphosphate -> H+ + 2 Phosphate  (cytosol)
   Genes: Vibrio_splendidus_S43_bc38__testmultiplegenomes.RAST.CDS.2129 or Vibrio_splendidus_S43_bc38__testmultiplegenomes.RAST.CDS.2293
Subsystem: (aminomethyl)phosphonate degradation

1. Fe2 plus NAD plus oxidoreductase, EC 1.16.1.7
   H+ + NAD+ + 2 Fe2+ <-> NADH + 2 Iron (Fe3+)  (cytosol)
   Genes: unknown gene
Subsystem: iron reduction and absorption

1. pyruvate NAD plus 2 oxidoreductase CoA acetylating, EC 1.2.1.-, 1.2.1.M10, 1.2.4.1
   Pyruvate + NAD+ + CoA -> CO2 + NADH + Acetyl-CoA  (cytosol)
   Genes: Vibrio_splendidus_S43_bc38__testmultiplegenomes.RAST.CDS.220 or Vibrio_splendidus_S43_bc38__testmultiplegenomes.RAST.CDS.509 or Vibrio_splendidus_S43_bc38__testmultiplegenomes.RAST.CDS.511 or Vibrio_splendidus_S43_bc38__testmultiplegenomes.RAST.CDS.510
Subsystem: pyruvate fermentation to acetate and lactate I

1. superoxide superoxide oxidoreductase, EC 1.15.1.1
   O2 + Hydrogen peroxide -> 2 H+ + 2 Superoxide anion  (cytosol)
   Genes: Vibrio_splendidus_S43_bc38__testmultiplegenomes.RAST.CDS.184 or Vibrio_splendidus_S43_bc38__testmultiplegenomes.RAST.CDS.965
Subsystem: superoxide radicals degradation

1. alanine racemase, EC 5.1.1.1
   L-Alanine <-> D-Alanine  (cytosol)
   Genes: Vibrio_splendidus_S43_bc38__testmultiplegenomes.RAST.CDS.2981 or (Vibrio_splendidus_S43_bc38__testmultiplegenomes.RAST.CDS.2051 or Vibrio_splendidus_S43_bc38__testmultiplegenomes.RAST.CDS.3466)
2. D alanine D alanine ligase ADP forming, EC 6.3.2.4
   ATP + 2 D-Alanine -> H+ + ADP + Phosphate + D-Alanyl-D-alanine  (cytosol)
   Genes: Vibrio_splendidus_S43_bc38__testmultiplegenomes.RAST.CDS.3419
Subsystem: D-Alanine metabolism

1. Succinate acceptor oxidoreductase, EC 1.3.99.1
   H+ + FAD + Succinate -> Fumarate + FADH2  (cytosol)
   Genes: Vibrio_splendidus_S43_bc38__testmultiplegenomes.RAST.CDS.858 or Vibrio_splendidus_S43_bc38__testmultiplegenomes.RAST.CDS.857 or Vibrio_splendidus_S43_bc38__testmultiplegenomes.RAST.CDS.3012 or Vibrio_splendidus_S43_bc38__testmultiplegenomes.RAST.CDS.3013
2. propanoyl CoA NADP plus 2 oxidoreductase, EC 1.3.1.-, 1.3.1.84
   NADPH + Propenoyl-CoA <-> NADP+ + Propanoyl-CoA  (cytosol)
   Genes: Vibrio_splendidus_S43_bc38__testmultiplegenomes.RAST.CDS.16
Subsystem: Carbon fixation pathways in prokaryotes

1. L tryptophan indole lyase deaminating pyruvate forming, EC 4.1.99.1
   H2O + L-Tryptophan -> Ammonium + Pyruvate + Indole  (cytosol)
   Genes: Vibrio_splendidus_S43_bc38__testmultiplegenomes.RAST.CDS.1362
2. R04293
   2 Amino 3 carboxymuconate semialdehyde -> H2O + Quinolinate  (cytosol)
   Genes: unknown gene
Subsystem: Tryptophan metabolism

1. 2 Aminoethylphosphonate pyruvate aminotransferase, EC 2.6.1.37
   Pyruvate + 2 Aminoethyl phosphonate <-> L-Alanine + ppaca  (cytosol)
   Genes: Vibrio_splendidus_S43_bc38__testmultiplegenomes.RAST.CDS.3838
2. 2 Phosphonoacetaldehyde phosphonohydrolase, EC 3.11.1.1
   H2O + ppaca -> H+ + Phosphate + Acetaldehyde  (cytosol)
   Genes: Vibrio_splendidus_S43_bc38__testmultiplegenomes.RAST.CDS.3840
Subsystem: Phosphonate and phosphinate metabolism

1. salicylate NADH oxygen oxidoreductase 1 hydroxylating decarboxylating, EC 1.14.13.1
   2 H+ + O2 + NADH + Salicylate -> H2O + CO2 + NAD+ + Catechol  (cytosol)
   Genes: Vibrio_splendidus_S43_bc38__testmultiplegenomes.RAST.CDS.4782
Subsystem: Dioxin degradation

1. D glucose 6 phosphate NADP plus 1 oxidoreductase, EC 1.1.1.363, 1.1.1.49
   NADP+ + D-Glucose 6-phosphate -> H+ + NADPH + 6-phospho-D-glucono-1,5-lactone  (cytosol)
   Genes: Vibrio_splendidus_S43_bc38__testmultiplegenomes.RAST.CDS.1439
Subsystem: pentose phosphate pathway (oxidative branch) I

1. 3 aminopropanal NAD plus oxidoreductase, EC 1.2.1.-, 1.2.1.19, 1.2.1.3
   2 H+ + NADH + Beta-Alanine <-> H2O + NAD+ + Beta-Aminopropion aldehyde  (cytosol)
   Genes: Vibrio_splendidus_S43_bc38__testmultiplegenomes.RAST.CDS.4402 or Vibrio_splendidus_S43_bc38__testmultiplegenomes.RAST.CDS.1321 or Vibrio_splendidus_S43_bc38__testmultiplegenomes.RAST.CDS.4035 or Vibrio_splendidus_S43_bc38__testmultiplegenomes.RAST.CDS.4068
2. Pantoate beta alanine ligase AMP forming, EC 6.3.2.1
   ATP + Beta-Alanine + pant_R -> 2 H+ + Diphosphate + AMP + pnto_R  (cytosol)
   Genes: Vibrio_splendidus_S43_bc38__testmultiplegenomes.RAST.CDS.518
Subsystem: beta-Alanine metabolism

1. Propanoate CoA ligase AMP forming, EC 6.2.1.1, 6.2.1.17
   ATP + CoA + Propionate (n-C3:0) -> H+ + Diphosphate + AMP + Propanoyl-CoA  (cytosol)
   Genes: Vibrio_splendidus_S43_bc38__testmultiplegenomes.RAST.CDS.1481
Subsystem: beta-alanine biosynthesis II

1. Phosphoenolpyruvate glycerone phosphotransferase, EC 2.7.1.121
   Phosphoenolpyruvate + Dihydroxyacetone <-> Pyruvate + Dihydroxyacetone phosphate  (cytosol)
   Genes: Vibrio_splendidus_S43_bc38__testmultiplegenomes.RAST.CDS.808
Subsystem: glycerol degradation V

1. 1D myo Inositol 1 phosphate phosphohydrolase, EC 3.1.3.25
   H2O + 1D-myo-Inositol 1-phosphate -> Phosphate + Myo-Inositol  (cytosol)
   Genes: Vibrio_splendidus_S43_bc38__testmultiplegenomes.RAST.CDS.2670
2. 1D myo Inositol 4 phosphate phosphohydrolase, EC 3.1.3.25
   H2O + 1D-myo-Inositol 4-phosphate -> Phosphate + Myo-Inositol  (cytosol)
   Genes: Vibrio_splendidus_S43_bc38__testmultiplegenomes.RAST.CDS.2670
Subsystem: Inositol phosphate metabolism

1. Acetoacetate CoA ligase AMP forming, EC 6.2.1.16
   ATP + CoA + Acetoacetate -> H+ + Diphosphate + AMP + Acetoacetyl-CoA  (cytosol)
   Genes: (Vibrio_splendidus_S43_bc38__testmultiplegenomes.RAST.CDS.605 or Vibrio_splendidus_S43_bc38__testmultiplegenomes.RAST.CDS.2865 or Vibrio_splendidus_S43_bc38__testmultiplegenomes.RAST.CDS.3361 or Vibrio_splendidus_S43_bc38__testmultiplegenomes.RAST.CDS.882) or Vibrio_splendidus_S43_bc38__testmultiplegenomes.RAST.CDS.4307
2. R03544, EC 1.1.1.-
   H+ + NADH + Butanal -> NAD+ + Butanol  (cytosol)
   Genes: Vibrio_splendidus_S43_bc38__testmultiplegenomes.RAST.CDS.4404
Subsystem: Butanoate metabolism

1. D arabinose 5 phosphate aldose ketose isomerase, EC 5.3.1.13
   D-Arabinose 5-phosphate <-> D-Ribulose 5-phosphate  (cytosol)
   Genes: Vibrio_splendidus_S43_bc38__testmultiplegenomes.RAST.CDS.345
Subsystem: superpathway of (Kdo)2-lipid A biosynthesis

1. ATP Sedoheptulose 7 phosphate 1 phosphotransferase, EC 2.7.1.11
   ATP + Sedoheptulose 7-phosphate -> H+ + ADP + Sedoheptulose 1,7-bisphosphate  (cytosol)
   Genes: Vibrio_splendidus_S43_bc38__testmultiplegenomes.RAST.CDS.189
Subsystem: sedoheptulose bisphosphate bypass

1. L Aspartate 4 semialdehyde hydro lyase adding pyruvate and cyclizing, EC 4.2.1.52
   Pyruvate + L-Aspartate 4-semialdehyde -> 2 H2O + H+ + 2,3-Dihydrodipicolinate  (cytosol)
   Genes: Vibrio_splendidus_S43_bc38__testmultiplegenomes.RAST.CDS.793
Subsystem: L-lysine biosynthesis I

1. 4 Carboxymuconolactone carboxy lyase, EC 4.1.1.44
   H+ + 2c25dho -> CO2 + 5-Oxo-4,5-dihydrofuran-2-acetate  (cytosol)
   Genes: Vibrio_splendidus_S43_bc38__testmultiplegenomes.RAST.CDS.4094
2. 4 carboxymethylbut 3 en 4 olide enol lactonohydrolase, EC 3.1.1.24
   H2O + 5-Oxo-4,5-dihydrofuran-2-acetate -> H+ + 3-Oxoadipate  (cytosol)
   Genes: Vibrio_splendidus_S43_bc38__testmultiplegenomes.RAST.CDS.1920 or Vibrio_splendidus_S43_bc38__testmultiplegenomes.RAST.CDS.1917 or Vibrio_splendidus_S43_bc38__testmultiplegenomes.RAST.CDS.2849 or Vibrio_splendidus_S43_bc38__testmultiplegenomes.RAST.CDS.3627
Subsystem: Benzoate degradation

1. 4 Nitrophenyl phosphate phosphohydrolase, EC 3.1.3.1, 3.1.3.2, 3.1.3.41
   H2O + 4-nitrophenyl phosphate(2-) -> Phosphate + 4-Nitrophenol  (cytosol)
   Genes: Vibrio_splendidus_S43_bc38__testmultiplegenomes.RAST.CDS.923 or Vibrio_splendidus_S43_bc38__testmultiplegenomes.RAST.CDS.3562 or Vibrio_splendidus_S43_bc38__testmultiplegenomes.RAST.CDS.3561 or Vibrio_splendidus_S43_bc38__testmultiplegenomes.RAST.CDS.3998
Subsystem: Aminobenzoate degradation

1. Isochorismate pyruvate hydrolase, EC 3.3.2.1
   H2O + Isochorismate -> Pyruvate + 2,3-Dihydro-2,3-dihydroxybenzoate  (cytosol)
   Genes: Vibrio_splendidus_S43_bc38__testmultiplegenomes.RAST.CDS.2085 or Vibrio_splendidus_S43_bc38__testmultiplegenomes.RAST.CDS.4364
Subsystem: Biosynthesis of siderophore group nonribosomal peptides

1. epsilon Caprolactone lactonohydrolase, EC 3.1.1.-, 3.1.1.17
   H2O + h6lactn <-> H+ + 6hdxyhxnt  (cytosol)
   Genes: Vibrio_splendidus_S43_bc38__testmultiplegenomes.RAST.CDS.2274
Subsystem: Caprolactam degradation

1. 5 Glutamyl peptide amino acid 5 glutamyltransferase, EC 2.3.2.2
   L-Glutamate + L-3-Cyanoalanine <-> H2O + Gamma-Glutamyl-beta-cyanoalanine  (cytosol)
   Genes: Vibrio_splendidus_S43_bc38__testmultiplegenomes.RAST.CDS.3557 or Vibrio_splendidus_S43_bc38__testmultiplegenomes.RAST.CDS.41
Subsystem: Cyanoamino acid metabolism

1. R04049, EC 1.1.1.125
   NAD+ + 2-Deoxy-D-gluconate <-> H+ + NADH + 3-Dehydro-2-deoxy-D-gluconate  (cytosol)
   Genes: Vibrio_splendidus_S43_bc38__testmultiplegenomes.RAST.CDS.4637 or Vibrio_splendidus_S43_bc38__testmultiplegenomes.RAST.CDS.3084
Subsystem: 2-deoxy-D-glucose 6-phosphate degradation

1. Farnesyl diphosphate Isopentenyl diphosphate farnesyl cistransferase, EC 2.5.1.-
   Isopentenyl diphosphate + Farnesyl diphosphate -> H+ + Diphosphate + Trans,trans,cis-Geranylgeranyl diphosphate  (cytosol)
   Genes: Vibrio_splendidus_S43_bc38__testmultiplegenomes.RAST.CDS.730
Subsystem: rubber biosynthesis

1. 1 hydroxy 2 naphthoate NADH oxygen oxidoreductase 2 hydroxylating decarboxylating, EC 1.14.13.1, 1.14.13.135
   2 H+ + O2 + NADH + 1h2npt -> H2O + CO2 + NAD+ + 12npthldl  (cytosol)
   Genes: Vibrio_splendidus_S43_bc38__testmultiplegenomes.RAST.CDS.4782
Subsystem: Polycyclic aromatic hydrocarbon degradation

1. glycinamide ribonucleotide transformylase, EC 2.1.2.-
   ATP + Formate + N1-(5-Phospho-D-ribosyl)glycinamide -> H+ + ADP + Phosphate + N2-Formyl-N1-(5-phospho-D-ribosyl)glycinamide  (cytosol)
   Genes: Vibrio_splendidus_S43_bc38__testmultiplegenomes.RAST.CDS.1826
Subsystem: superpathway of purine nucleotides de novo biosynthesis II

1. S hydroxymethylglutathione NADP plus oxidoreductase, EC 1.1.1.284
   NADP+ + Hydroxymethylglutathione <-> H+ + NADPH + S-Formylglutathione  (cytosol)
   Genes: Vibrio_splendidus_S43_bc38__testmultiplegenomes.RAST.CDS.4063
Subsystem: formaldehyde oxidation II (glutathione-dependent)

1. geranylgeranyl diphosphate isopentenyl diphosphate transtransferase, EC 2.5.1.81
   Isopentenyl diphosphate + Geranylgeranyl diphosphate -> H+ + Diphosphate + All trans Pentaprenyl diphosphate  (cytosol)
   Genes: Vibrio_splendidus_S43_bc38__testmultiplegenomes.RAST.CDS.2891
Subsystem: ophiobolin F biosynthesis

1. RXN0 1683cemaizeexpGLYCEROL
   Glycerol [cytosol] <-> Glycerol [extracellular space]
   Genes: Vibrio_splendidus_S43_bc38__testmultiplegenomes.RAST.CDS.4506
Subsystem: glycerol degradation I

1. acyl coenzyme A ligase, EC 6.2.1.3
   ATP + CoA + Tetradecanoate (n-C14:0) -> H+ + Diphosphate + AMP + Tetradecanoyl-CoA (n-C14:0CoA)  (cytosol)
   Genes: Vibrio_splendidus_S43_bc38__testmultiplegenomes.RAST.CDS.605 or Vibrio_splendidus_S43_bc38__testmultiplegenomes.RAST.CDS.882 or Vibrio_splendidus_S43_bc38__testmultiplegenomes.RAST.CDS.2865 or Vibrio_splendidus_S43_bc38__testmultiplegenomes.RAST.CDS.3361
2. acyl coenzyme A ligase, EC 6.2.1.3
   ATP + CoA + Octadecanoate (n-C18:0) -> H+ + Diphosphate + AMP + Stearoyl-CoA (n-C18:0CoA)  (cytosol)
   Genes: Vibrio_splendidus_S43_bc38__testmultiplegenomes.RAST.CDS.605 or Vibrio_splendidus_S43_bc38__testmultiplegenomes.RAST.CDS.2865 or Vibrio_splendidus_S43_bc38__testmultiplegenomes.RAST.CDS.3361 or Vibrio_splendidus_S43_bc38__testmultiplegenomes.RAST.CDS.882
Subsystem: long-chain fatty acid activation

1. S ribosylhomocysteine lyase, EC 4.4.1.21
   S-Ribosyl-L-homocysteine -> 4,5-dihydroxy-2,3-pentanedione + L-Homocysteine  (cytosol)
   Genes: Vibrio_splendidus_S43_bc38__testmultiplegenomes.RAST.CDS.491
Subsystem: S-adenosyl-L-methionine cycle I

1. R07677, EC 3.1.1.-
   H2O + L-ascorbate-6-phosphate -> 3-keto-L-gulonate-6-phosphate  (cytosol)
   Genes: Vibrio_splendidus_S43_bc38__testmultiplegenomes.RAST.CDS.4528
Subsystem: Ascorbate and aldarate metabolism

1. ATP lipoate adenylyltransferase, EC 2.7.7.63
   ATP + Lipoate -> Diphosphate + Lipoyl-AMP(1-)  (cytosol)
   Genes: Vibrio_splendidus_S43_bc38__testmultiplegenomes.RAST.CDS.4468
2. ATP lipoate adenylyltransferase, EC 2.7.7.63
   ATP + Lipoate -> Diphosphate + Lipoyl-AMP(1-)  (cytosol)
   Genes: Vibrio_splendidus_S43_bc38__testmultiplegenomes.RAST.CDS.4468
Subsystem: Lipoic acid metabolism

1. acyl acyl carrier protein synthetase n C10 0, EC 6.2.1.20
   ATP + ACP + Decanoate (n-C10:0) -> H+ + Diphosphate + AMP + Decanoyl-ACP (n-C10:0ACP)  (cytosol)
   Genes: Vibrio_splendidus_S43_bc38__testmultiplegenomes.RAST.CDS.2352 or (Vibrio_splendidus_S43_bc38__testmultiplegenomes.RAST.CDS.2483 or Vibrio_splendidus_S43_bc38__testmultiplegenomes.RAST.CDS.1024 or Vibrio_splendidus_S43_bc38__testmultiplegenomes.RAST.CDS.2484)
Subsystem: 9-decynoate biosynthesis

1. UDP N acetyl D glucosamine undecaprenyl phosphate N acetyl D glucosamine phosphotransferase, EC 2.7.8.33
   UDP-N-acetyl-D-glucosamine + Undecaprenyl phosphate <-> UMP + Undecaprenyl diphospho N-acetyl-glucosamine  (cytosol)
   Genes: Vibrio_splendidus_S43_bc38__testmultiplegenomes.RAST.CDS.3050
Subsystem: enterobacterial common antigen biosynthesis

1. RXN0 5228c, EC 5.1.1.-, 5.1.1.20
   L-alanine-D-glutamate <-> L-alanine-L-glutamate  (cytosol)
   Genes: Vibrio_splendidus_S43_bc38__testmultiplegenomes.RAST.CDS.4015
Subsystem: muropeptide degradation

1. RXN0 2461cp
   L-Ascorbate [extracellular space] + Phosphoenolpyruvate [cytosol] <-> Pyruvate [cytosol] + L-ascorbate-6-phosphate [cytosol]
   Genes: Vibrio_splendidus_S43_bc38__testmultiplegenomes.RAST.CDS.4530 or Vibrio_splendidus_S43_bc38__testmultiplegenomes.RAST.CDS.4530 or Vibrio_splendidus_S43_bc38__testmultiplegenomes.RAST.CDS.4531
Subsystem: L-ascorbate degradation I (bacterial, anaerobic)

1. F1 ATPase, EC 3.6.3.14, 7.1.2.2
   ADP [cytosol] + Phosphate [cytosol] + 4 H+ [extracellular space] <-> ATP [cytosol] + H2O [cytosol] + 3 H+ [cytosol]
   Genes: (Vibrio_splendidus_S43_bc38__testmultiplegenomes.RAST.CDS.3251 or Vibrio_splendidus_S43_bc38__testmultiplegenomes.RAST.CDS.3618) or (Vibrio_splendidus_S43_bc38__testmultiplegenomes.RAST.CDS.3252 or Vibrio_splendidus_S43_bc38__testmultiplegenomes.RAST.CDS.3617) or ((Vibrio_splendidus_S43_bc38__testmultiplegenomes.RAST.CDS.3621 or Vibrio_splendidus_S43_bc38__testmultiplegenomes.RAST.CDS.3249) and (Vibrio_splendidus_S43_bc38__testmultiplegenomes.RAST.CDS.3246 or Vibrio_splendidus_S43_bc38__testmultiplegenomes.RAST.CDS.3624) and Vibrio_splendidus_S43_bc38__testmultiplegenomes.RAST.CDS.3254 and (Vibrio_splendidus_S43_bc38__testmultiplegenomes.RAST.CDS.3248 or Vibrio_splendidus_S43_bc38__testmultiplegenomes.RAST.CDS.3622) and (Vibrio_splendidus_S43_bc38__testmultiplegenomes.RAST.CDS.3250 or Vibrio_splendidus_S43_bc38__testmultiplegenomes.RAST.CDS.3620) and (Vibrio_splendidus_S43_bc38__testmultiplegenomes.RAST.CDS.3247 or Vibrio_splendidus_S43_bc38__testmultiplegenomes.RAST.CDS.3623)) or (Vibrio_splendidus_S43_bc38__testmultiplegenomes.RAST.CDS.3616 or Vibrio_splendidus_S43_bc38__testmultiplegenomes.RAST.CDS.3253)
Subsystem: ATP biosynthesis

1. S dihydroorotate quinone oxidoreductase, EC 1.3.3.1, 1.3.5.2
   dhor_S + Ubiquinone-8 -> Orotate + Ubiquinol-8  (cytosol)
   Genes: Vibrio_splendidus_S43_bc38__testmultiplegenomes.RAST.CDS.1522
Subsystem: superpathway of histidine, purine, and pyrimidine biosynthesis

1. lauroyl CoA hydrolase, EC 3.1.2.2
   H2O + Dodecanoyl-CoA (n-C12:0CoA) -> H+ + CoA + Dodecanoate (n-C12:0)  (cytosol)
   Genes: Vibrio_splendidus_S43_bc38__testmultiplegenomes.RAST.CDS.2343
Subsystem: sporopollenin precursors biosynthesis

1. Stearoyl CoA hydrolase, EC 3.1.2.2
   H2O + Stearoyl-CoA (n-C18:0CoA) -> H+ + CoA + Octadecanoate (n-C18:0)  (cytosol)
   Genes: Vibrio_splendidus_S43_bc38__testmultiplegenomes.RAST.CDS.2343
Subsystem: Biosynthesis of unsaturated fatty acids

1. sn glycerol 3 phosphate ubiquinone 8 oxidoreductase, EC 1.1.5.3, 1.1.99.5
   Glycerol 3-phosphate + Ubiquinone-8 -> Dihydroxyacetone phosphate + Ubiquinol-8  (cytosol)
   Genes: Vibrio_splendidus_S43_bc38__testmultiplegenomes.RAST.CDS.4502
2. anaerobic glycerol 3 phosphate dehydrogenase, EC 1.1.5.3, 1.1.99.5
   Glycerol 3-phosphate + 2-Demethylmenaquinone 8 -> Dihydroxyacetone phosphate + 2-Demethylmenaquinol 8  (cytosol)
   Genes: Vibrio_splendidus_S43_bc38__testmultiplegenomes.RAST.CDS.4502
Subsystem: glycerol-3-phosphate to cytochrome bo oxidase electron transfer

1. RXN0 5118c, EC 2.4.-.-
   3 H+ + ADP-L-glycero-D-manno-heptose + KDO(2)-lipid (A) -> ADP + Heptosyl-kdo2-lipidA  (cytosol)
   Genes: unknown gene
2. RXN0 5061c, EC 2.-.-.-
   ADP-L-glycero-D-manno-heptose + Heptosyl-kdo2-lipidA <-> ADP + Heptosyl-heptosyl-kdo2-lipidA  (cytosol)
   Genes: Vibrio_splendidus_S43_bc38__testmultiplegenomes.RAST.CDS.3094
Subsystem: Lipid A-core biosynthesis (E. coli K-12)

1. DLACTDEHYDROGFAD RXNcmetaexpCPD 9956, EC 1.1.-.-, 1.1.2.4, 1.1.5.-
   D-Lactate + Ubiquinone-8 -> Pyruvate + Ubiquinol-8  (cytosol)
   Genes: Vibrio_splendidus_S43_bc38__testmultiplegenomes.RAST.CDS.4540
Subsystem: superpathway of methylglyoxal degradation

1. dihydronicotinamide adenine dinucleotide coenzyme Q reductase, EC 1.6.5.2, 1.6.5.3, 1.6.5.9
   H+ + NADH + Ubiquinone-8 -> NAD+ + Ubiquinol-8  (cytosol)
   Genes: Vibrio_splendidus_S43_bc38__testmultiplegenomes.RAST.CDS.2199 or Vibrio_splendidus_S43_bc38__testmultiplegenomes.RAST.CDS.486 or Vibrio_splendidus_S43_bc38__testmultiplegenomes.RAST.CDS.4631 or Vibrio_splendidus_S43_bc38__testmultiplegenomes.RAST.CDS.4967
2. fumarate reductase complex ie FRD involved in anaerobic respiration repressed in aerobic respiration, EC 1.3.5.1, 1.3.99.1
   Succinate + Ubiquinone-8 -> Fumarate + Ubiquinol-8  (cytosol)
   Genes: Vibrio_splendidus_S43_bc38__testmultiplegenomes.RAST.CDS.3010 or (Vibrio_splendidus_S43_bc38__testmultiplegenomes.RAST.CDS.857 and Vibrio_splendidus_S43_bc38__testmultiplegenomes.RAST.CDS.858 and Vibrio_splendidus_S43_bc38__testmultiplegenomes.RAST.CDS.3013 and Vibrio_splendidus_S43_bc38__testmultiplegenomes.RAST.CDS.3012) or Vibrio_splendidus_S43_bc38__testmultiplegenomes.RAST.CDS.860 or Vibrio_splendidus_S43_bc38__testmultiplegenomes.RAST.CDS.859 or Vibrio_splendidus_S43_bc38__testmultiplegenomes.RAST.CDS.3011
Subsystem: aerobic respiration I (cytochrome c)

1. tungstate transport via ABC system periplasm, EC 7.3.2.g
   ATP [cytosol] + H2O [cytosol] + Tungstate [extracellular space] -> H+ [cytosol] + ADP [cytosol] + Phosphate [cytosol] + Tungstate [cytosol]
   Genes: Vibrio_splendidus_S43_bc38__testmultiplegenomes.RAST.CDS.1586 or Vibrio_splendidus_S43_bc38__testmultiplegenomes.RAST.CDS.1585 or Vibrio_splendidus_S43_bc38__testmultiplegenomes.RAST.CDS.1584
Subsystem: bis(tungstenpterin) cofactor biosynthesis

1. acyl CoA sn glycerol 3 phosphate 1 O acyltransferase, EC 2.3.1.15
   Glycerol 3-phosphate + Stearoyl-CoA (n-C18:0CoA) -> CoA + 1-octadecanoyl-sn-glycerol 3-phosphate  (cytosol)
   Genes: Vibrio_splendidus_S43_bc38__testmultiplegenomes.RAST.CDS.107
Subsystem: superpathway of phospholipid biosynthesis I (bacteria)

1. RXN 3341c, EC 1.1.1.343, 1.1.1.44
   NAD+ + 6-Phospho-D-gluconate -> CO2 + NADH + D-Ribulose 5-phosphate  (cytosol)
   Genes: Vibrio_splendidus_S43_bc38__testmultiplegenomes.RAST.CDS.3826 or Vibrio_splendidus_S43_bc38__testmultiplegenomes.RAST.CDS.1441
Subsystem: heterolactic fermentation

1. S methyl 5 thioadenosine amidohydrolase, EC 3.5.4.31
   H2O + H+ + 5-Methylthioadenosine -> Ammonium + 5'-Deoxy-5'-methylthioinosine  (cytosol)
   Genes: Vibrio_splendidus_S43_bc38__testmultiplegenomes.RAST.CDS.4115 or Vibrio_splendidus_S43_bc38__testmultiplegenomes.RAST.CDS.2989
Subsystem: S-methyl-5'-thioadenosine degradation III

1. 4 amino 5 aminomethyl 2 methylpyrimidine aminohydrolase, EC 3.5.99.2
   H2O + H+ + (4-amino-2-methylpyrimidin-5-yl)methanaminium <-> Ammonium + 4-Amino-5-hydroxymethyl-2-methylpyrimidine  (cytosol)
   Genes: Vibrio_splendidus_S43_bc38__testmultiplegenomes.RAST.CDS.4827
Subsystem: base-degraded thiamine salvage

1. thiamin phosphate synthase, EC 2.5.1.3
   2 H+ + 2-Methyl-4-amino-5-hydroxymethylpyrimidine diphosphate + 2-[(2R,5Z)-2-Carboxy-4-methylthiazol-5(2H)-ylidene]ethyl phosphate -> Diphosphate + CO2 + Thiamin monophosphate  (cytosol)
   Genes: Vibrio_splendidus_S43_bc38__testmultiplegenomes.RAST.CDS.26 or Vibrio_splendidus_S43_bc38__testmultiplegenomes.RAST.CDS.4830
Subsystem: thiamine diphosphate biosynthesis I (E. coli)

1. octanoyl GcvH transferase, EC 2.3.1.181
   Octanoyl-ACP (n-C8:0ACP) + Gcv-H <-> H+ + ACP + N(6)-octanoyl-L-lysine residue  (cytosol)
   Genes: Vibrio_splendidus_S43_bc38__testmultiplegenomes.RAST.CDS.2547
Subsystem: lipoate biosynthesis and incorporation III (Bacillus)

1. RXN 8243c
   Hydrogen peroxide + 6-Amino-2-oxohexanoate -> H2O + CO2 + 5-Aminopentanoate  (cytosol)
   Genes: unknown gene
Subsystem: L-lysine degradation VII

1. MobA, EC 2.7.7.77
   GTP + Mo-molybdopterin <-> Diphosphate + MGD  (cytosol)
   Genes: Vibrio_splendidus_S43_bc38__testmultiplegenomes.RAST.CDS.1587
Subsystem: guanylyl molybdenum cofactor biosynthesis

1. maltodextrin phosphorylase, EC 2.4.1.1
   Phosphate + Maltotetraose -> D-Glucose 1-phosphate + Maltotriose  (cytosol)
   Genes: Vibrio_splendidus_S43_bc38__testmultiplegenomes.RAST.CDS.4571
Subsystem: glycogen degradation I

1. thiazole synthase, EC 2.8.1.10
   2 H2O + H+ + 2-[(2R,5Z)-2-Carboxy-4-methylthiazol-5(2H)-ylidene]ethyl phosphate + C-terminal Gly-Gly residue -> 1-deoxy-D-xylulose 5-phosphate + imogly + C-terminal Gly-NH-CH(2)-C(O)SH residue  (cytosol)
   Genes: Vibrio_splendidus_S43_bc38__testmultiplegenomes.RAST.CDS.29
Subsystem: thiazole biosynthesis II (aerobic bacteria)

1. L lysine 8 amino 7 oxononanoate aminotransferase, EC 2.6.1.105
   L-Lysine + 8-Amino-7-oxononanoate <-> 7,8-Diaminononanoate + L 2 Aminoadipate 6 semialdehyde  (cytosol)
   Genes: Vibrio_splendidus_S43_bc38__testmultiplegenomes.RAST.CDS.2168
Subsystem: biotin biosynthesis II

1. R_rxn41683
   H+ + Mo-molybdopterin + M02488 <-> H2O + bis(molybdenum cofactor)  (cytosol)
   Genes: Vibrio_splendidus_S43_bc38__testmultiplegenomes.RAST.CDS.1587
2. R_rxn44539, EC 2.7.7.77
   2 GTP + bis(molybdenum cofactor) <-> 2 Diphosphate + bis(guanylyl molybdopterin) cofactor  (cytosol)
   Genes: Vibrio_splendidus_S43_bc38__testmultiplegenomes.RAST.CDS.1587
Subsystem: bis(guanylyl molybdenum cofactor) biosynthesis

1. R_rxn42709, EC 4.1.99.19
   NADPH + S-Adenosyl-L-methionine + L-Tyrosine <-> NADP+ + L-Methionine + 5'-Deoxyadenosine + imogly + P-Cresol  (cytosol)
   Genes: Vibrio_splendidus_S43_bc38__testmultiplegenomes.RAST.CDS.30
Subsystem: thiazole biosynthesis I (facultative anaerobic bacteria)

1. R_rxn43581, EC 1.17.7.3
   H2O + 1-hydroxy-2-methyl-2-(E)-butenyl 4-diphosphate + Oxidized-flavodoxins <-> 2 H+ + 2-C-methyl-D-erythritol 2,4-cyclodiphosphate + Reduced-flavodoxins  (cytosol)
   Genes: Vibrio_splendidus_S43_bc38__testmultiplegenomes.RAST.CDS.2656
Subsystem: methylerythritol phosphate pathway I

1. R_rxn46184, EC 1.2.7.12
   H2O + 2 Oxidized ferredoxin + Formyl-methanofurans <-> H+ + CO2 + 2 Reduced ferredoxin + Methanofurans  (cytosol)
   Genes: Vibrio_splendidus_S43_bc38__testmultiplegenomes.RAST.CDS.4596 or Vibrio_splendidus_S43_bc38__testmultiplegenomes.RAST.CDS.2688
Subsystem: methanogenesis from H2 and CO2

1. R_rxn46694, EC 2.5.1.129
   Reduced FMN + DMAP <-> Phosphate + 3,3,4,5-tetramethyl-7-[(2S,3S,4R)-2,3,4-trihydroxy-5-(phosphonatooxy)pentyl]-2,3-dihydro-1H,7H-naphtho[1,8-fg]pteridine-9,11(8H,10H)-dione  (cytosol)
   Genes: Vibrio_splendidus_S43_bc38__testmultiplegenomes.RAST.CDS.329
Subsystem: prenylated FMNH2 biosynthesis